EMBL GEMs Paraburkholderia xenovorans LB400: NAD Metabolism
Organism: Paraburkholderia xenovorans LB400
5 reactions and 4 genes.
The model file names no subsystems; reactions are grouped by the subsystem or pathway that their identifiers have in BiGG, VMH, KEGG or MetaCyc, so a group may be only a fragment of its pathway.

- ATP + Deamino-NAD+ + L-Glutamine + H2O => AMP + L-Glutamate + H+ + NAD+ + Diphosphate in the cytosol. Nicotinate-mononucleotide adenylyltransferase (EC 6.3.5.1), encoded by WP_011487331.1 or WP_011491348.1.
- H+ + Nicotinamide + 5-Phospho-alpha-D-ribose 1-diphosphate => NMN + Diphosphate in the cytosol. NMN synthetase (EC 2.4.2.12), encoded by WP_011492085.1.
- H2O + NMN => Phosphate + N Ribosylnicotinamide C11H15N2O5 in the cytosol. Nicotinamide ribonucleotide phosphohydrolase (EC 3.1.3.5), encoded by WP_011486770.1.
- ATP + Nicotinate D-ribonucleoside => ADP + H+ + Nicotinate D-ribonucleotide in the cytosol. Nicotinate D-ribonucleotide synthase (ATP) (EC 2.7.1.173), encoded by WP_011486770.1.
- H2O + Nicotinate D-ribonucleotide => Phosphate + Nicotinate D-ribonucleoside in the cytosol. 5'-nucleotidase (EC 3.1.3.5), no gene assigned.

Genes: WP_011487331.1, WP_011491348.1, WP_011486770.1, WP_011492085.1